# Ether lipid metabolism - Shinella sp. HZN7
KEGG pathway shz00565
Organism: Shinella sp. HZN7 (Prokaryotes > Bacteria > Alphaproteobacteria > Shinella)
Derived from the reference map by orthology, which does not show that the pathway is active here.
Class: Metabolism > Lipid metabolism

Reactions:
- O-1-Alk-1-enyl-2-acyl-sn-glycero-3-phosphoethanolamine => 1-(1-Alkenyl)-sn-glycero-3-phosphoethanolamine. O-1-Alk-1-enyl-2-acyl-sn-glycero-3-phosphoethanolamine + H2O <=> 1-(1-Alkenyl)-sn-glycero-3-phosphoethanolamine + Carboxylate (R07379, EC 3.1.1.4). Catalysed by phospholipase A1/A2: shn_22080.
- 1-Radyl-2-acyl-sn-glycero-3-phosphocholine => 1-Organyl-2-lyso-sn-glycero-3-phosphocholine. 1-Radyl-2-acyl-sn-glycero-3-phosphocholine + H2O <=> 1-Organyl-2-lyso-sn-glycero-3-phosphocholine + Carboxylate (R07387, EC 3.1.1.4). Catalysed by phospholipase A1/A2: shn_22080.
- Acylglycerone phosphate => O-Alkylglycerone phosphate. Acylglycerone phosphate + Long-chain alcohol <=> O-Alkylglycerone phosphate + Long-chain acid anion (R04311, EC 2.5.1.26). Catalysed by alkyldihydroxyacetonephosphate synthase: shn_23425.

Compounds on the reference map, across all species:
sn-Glycero-3-phosphocholine; Plasmenylcholine; sn-Glycero-3-phosphoethanolamine; 2-Acetyl-1-alkyl-sn-glycero-3-phosphate; 1-Alkyl-sn-glycerol; 1-Alkyl-2-acylglycerol; Acylglycerone phosphate; 1-Alkenyl-2-acylglycerol; O-Alkylglycerone phosphate; 1-Alkyl-2-acetyl-sn-glycerol; 1-Alkyl-sn-glycero-3-phosphate; 1-Organyl-2-lyso-sn-glycero-3-phosphocholine; 1-O-Alkyl-2-acetyl-3-acyl-sn-glycerol; 1-Alkyl-2-acylglycerophosphoethanolamine; 1-(1-Alkenyl)-sn-glycero-3-phosphocholine; 2-Acetyl-1-alkyl-sn-glycero-3-phosphocholine; 1-(1-Alkenyl)-sn-glycero-3-phosphoethanolamine; O-1-Alk-1-enyl-2-acyl-sn-glycero-3-phosphoethanolamine; 1-Radyl-2-acyl-sn-glycero-3-phosphocholine; 2-Acyl-1-alkyl-sn-glycero-3-phosphate; 1-(1-Alkenyl)-sn-glycerol; 1-(1-Alkenyl)-sn-glycero-3-phosphate; 2-Acyl-1-(1-alkenyl)-sn-glycero-3-phosphate; Seminolipid; Galactosyl-1-alkyl-2-acylglycerol

Related pathways:
- Glycerophospholipid metabolism
